Organism: Calamus simplicifolius
Source: MapMan bin assignment (PLAZA 5.0)

Genes assigned to this bin (3):
- CALSI_Maker00015399
- CALSI_Maker00031621
- CALSI_Maker00050947

MapMan bin: Chromatin organisation > post-translational histone modification > histone lysine methylation > JmjC group histone demethylase activities > histone demethylase (PKDM8)
Identifier: 12.3.3.8.5
Parent bin: Chromatin organisation > post-translational histone modification > histone lysine methylation > JmjC group histone demethylase activities
